Organism: Pediococcus claussenii ATCC BAA-344, genome GCF_000237995.1 (Bacilli); 1 of 6 orthologous groups of one pathway present.

- SuhB, Archaeal fructose-1,6-bisphosphatase (COG0483; EC 3.1.3.11): PECL_RS03990 (WP_014215306.1, 258 aa)
  beta-D-fructose 1,6-bisphosphate + H2O = beta-D-fructose 6-phosphate + phosphate
Not found in this genome: PpsA (COG0574), PckA (COG1866), PckG (COG1274), Fbp (COG0158), FbpC (COG3855)

Pathway or system: Gluconeogenesis.
